Organism: Oryza punctata

Inferred computationally, by protein orthology, from the curated rice pathway; names of forms and residue numbers follow that pathway's proteins.

Steps, following the curated links (steps without a link are placed after those that make their inputs):

1. Branched-chain amino acid aminotransferase
2OG + L-Val => KIV + L-Glu
Location: cytosol
Enzyme or catalyst: branched-chain-amino-acid transaminase, branched-chain-amino-acid:2-oxoglutarate transaminase activity (EC 2.6.1.42)
Where:
  2OG = 2-oxoglutarate(2-)
  L-Val = L-valine zwitterion
  KIV = 3-methyl-2-oxobutanoate
  L-Glu = L-glutamate(1-)
  branched-chain-amino-acid transaminase = any of OPUNC10G16040, OPUNC04G19140, OPUNC03G00370
Follows, from another pathway: dihydroxy-acid dehydratase
Leads to: step 2

2. 3-methyl-2-oxobutanoate hydroxymethyltransferase
5,10-methylene-THF + KIV + H2O => 2-dehydropantoate + THF
Location: cytosol
Enzyme or catalyst: OPUNC01G07710, 3-methyl-2-oxobutanoate hydroxymethyltransferase activity (EC 2.1.2.11)
Where:
  5,10-methylene-THF = (6R)-5,10-methylenetetrahydrofolic acid
  2-dehydropantoate = 2-dehydropantoic acid
  THF = (6S)-5,6,7,8-tetrahydrofolate(2-)

3. Pantoate--beta-alanine ligase
L-pantoate + b-Ala + ATP => PanK + PPi + AMP
Location: cytosol
Enzyme or catalyst: OPUNC03G38280, pantoate-beta-alanine ligase activity (EC 6.3.2.1)
Where:
  L-pantoate = (R)-pantoate
  b-Ala = beta-alanine zwitterion
  PanK = (R)-pantothenate
Leads on, in another pathway, to: Pantothenate kinase

Participating genes (5): OPUNC01G07710, OPUNC03G00370, OPUNC03G38280, OPUNC04G19140, OPUNC10G16040

These steps make up the pathway: Pantothenate biosynthesis I
Plant Reactome R-OPU-1119496; GO: pantothenate biosynthetic process (GO:0015940)

Part of: Cofactor biosyntheses